DNA damage response > nucleotide excision repair (NER) > multi-functional TFIIh complex > core module
Allium sativum, MapMan bin assignment (PLAZA 5.0)

Identifier: 14.6.3.2
Parent bin: DNA damage response > nucleotide excision repair (NER) > multi-functional TFIIh complex
Child terms with annotated genes: DNA damage response > nucleotide excision repair (NER) > multi-functional TFIIh complex > core module > subunit XPD (2); DNA damage response > nucleotide excision repair (NER) > multi-functional TFIIh complex > core module > subunit SSL1 (1); DNA damage response > nucleotide excision repair (NER) > multi-functional TFIIh complex > core module > subunit SSL2/XPB (2); DNA damage response > nucleotide excision repair (NER) > multi-functional TFIIh complex > core module > subunit TFB1 (3); DNA damage response > nucleotide excision repair (NER) > multi-functional TFIIh complex > core module > subunit TFB2 (1); DNA damage response > nucleotide excision repair (NER) > multi-functional TFIIh complex > core module > subunit TFB4 (4)

DNA damage response > nucleotide excision repair (NER) > multi-functional TFIIh complex > core module > subunit XPD (2):
Asa7G02325, Asa8G00758

DNA damage response > nucleotide excision repair (NER) > multi-functional TFIIh complex > core module > subunit SSL1 (1):
Asa7G06540

DNA damage response > nucleotide excision repair (NER) > multi-functional TFIIh complex > core module > subunit SSL2/XPB (2):
Asa2G01329, Asa7G03218

DNA damage response > nucleotide excision repair (NER) > multi-functional TFIIh complex > core module > subunit TFB1 (3):
- Asa0G03628
- Asa1G02257
- Asa1G04677

DNA damage response > nucleotide excision repair (NER) > multi-functional TFIIh complex > core module > subunit TFB2 (1):
Asa7G01396

DNA damage response > nucleotide excision repair (NER) > multi-functional TFIIh complex > core module > subunit TFB4 (4):
- Asa7G02929
- Asa2G01731
- Asa0G03467
- Asa3G03497
